MapMan bin: Chromatin organisation > nucleosome remodeling > other chromatin remodeling activities > Rad5/16-like group
Species: Avicennia marina
Database: MapMan bin assignment (PLAZA 5.0)
Identifier: 12.4.8.3
Parent bin: Chromatin organisation > nucleosome remodeling > other chromatin remodeling activities
Child terms with annotated genes: Chromatin organisation > nucleosome remodeling > other chromatin remodeling activities > Rad5/16-like group > chromatin remodeling factor (Rad5) (3); Chromatin organisation > nucleosome remodeling > other chromatin remodeling activities > Rad5/16-like group > chromatin remodeling factor (Rad5-like) (1); Chromatin organisation > nucleosome remodeling > other chromatin remodeling activities > Rad5/16-like group > chromatin remodeling factor (Ris1) (2)

Chromatin organisation > nucleosome remodeling > other chromatin remodeling activities > Rad5/16-like group > chromatin remodeling factor (Rad5) (3):
- MSTRG.12351
- MSTRG.4116
- MSTRG.26167

Chromatin organisation > nucleosome remodeling > other chromatin remodeling activities > Rad5/16-like group > chromatin remodeling factor (Rad5-like) (1):
MSTRG.14849

Chromatin organisation > nucleosome remodeling > other chromatin remodeling activities > Rad5/16-like group > chromatin remodeling factor (Ris1) (2):
- MSTRG.18929
- MSTRG.14688
